# RNA processing > organelle machinery > RNA modification > tRNA modification

Organism: Allium sativum
Source: MapMan bin assignment (PLAZA 5.0)

RNA processing > organelle machinery > RNA modification > tRNA modification > MnmA pathway (1):
- Asa6G04837

RNA processing > organelle machinery > RNA modification > tRNA modification > GTPase (TrmE) (1):
- Asa6G06521

Identifier: 16.11.3.1
Parent bin: RNA processing > organelle machinery > RNA modification
Child terms with annotated genes: RNA processing > organelle machinery > RNA modification > tRNA modification > MnmA pathway (1); RNA processing > organelle machinery > RNA modification > tRNA modification > GTPase (TrmE) (1)
